A KEGG organism pathway
Organism: Nocardioides panacisoli (Prokaryotes > Bacteria > Actinomycetota > Nocardioides)
The steps and any description are KEGG's general ones. This genome's genes are matched to them by orthology.

Reactions:
- cis-4-Hydroxy-D-proline => 1-Pyrroline-4-hydroxy-2-carboxylate. cis-4-Hydroxy-D-proline + Oxygen <=> 1-Pyrroline-4-hydroxy-2-carboxylate + Hydrogen peroxide (R04221, EC 1.4.3.3). Catalysed by D-amino-acid oxidase: KUV85_07835.
- D-Ornithine => 5-Amino-2-oxopentanoic acid. D-Ornithine + H2O + Oxygen <=> 5-Amino-2-oxopentanoic acid + Ammonia + Hydrogen peroxide (R02457, EC 1.4.3.3). Catalysed by D-amino-acid oxidase: KUV85_07835.
- D-Arginine => 5-Guanidino-2-oxopentanoate. D-Arginine + H2O + Oxygen <=> 5-Guanidino-2-oxopentanoate + Ammonia + Hydrogen peroxide (R02923, EC 1.4.3.3). Catalysed by D-amino-acid oxidase: KUV85_07835.
- L-Arginine <=> D-Arginine (R00567, EC 5.1.1.10). Catalysed by amino-acid racemase: KUV85_10225.
- L-Alanine <=> D-Alanine (R00401, EC 5.1.1.1). Catalysed by alanine racemase: alr (KUV85_09560).
- D-Alanine => D-Alanyl-D-alanine. ATP + 2 D-Alanine <=> ADP + Orthophosphate + D-Alanyl-D-alanine (R01150, EC 6.3.2.4). Catalysed by D-alanine-D-alanine ligase: KUV85_02405.
- L-Glutamine <=> D-Glutamine (R00579, EC 5.1.1.10). Catalysed by amino-acid racemase: KUV85_10225.
- D-Glutamine => D-Glutamate. D-Glutamine + H2O <=> D-Glutamate + Ammonia (R01579, EC 3.5.1.2). Catalysed by phosphoribosylformylglycinamidine synthase subunit PurQ / glutaminase: purQ (KUV85_10960).
- D-Glutamate => UDP-N-acetylmuramoyl-L-alanyl-D-glutamate. ATP + UDP-N-acetylmuramoyl-L-alanine + D-Glutamate <=> ADP + Orthophosphate + UDP-N-acetylmuramoyl-L-alanyl-D-glutamate (R02783, EC 6.3.2.9). Catalysed by UDP-N-acetylmuramoylalanine--D-glutamate ligase: murD (KUV85_03395).
- N-Acetyl-D-glutamate <=> N-Acetyl-L-glutamate (R13097, EC 5.1.1.25). Catalysed by L-Ala-D/L-Glu epimerase / N-acetyl-D-glutamate racemase: KUV85_12110.
- L-Glutamate <=> D-Glutamate (R00260, EC 5.1.1.3). Catalysed by glutamate racemase: murI (KUV85_00970).
- L-Serine <=> D-Serine (R00589, EC 5.1.1.10). Catalysed by amino-acid racemase: KUV85_10225.
- L-Ornithine <=> D-Ornithine (R00672, EC 5.1.1.10). Catalysed by amino-acid racemase: KUV85_10225.
- L-Cysteine <=> D-Cysteine (R00903, EC 5.1.1.10). Catalysed by amino-acid racemase: KUV85_10225.
- D-Proline => 1-Pyrroline-2-carboxylate. D-Proline + Oxygen <=> 1-Pyrroline-2-carboxylate + Hydrogen peroxide (R02894, EC 1.4.3.3). Catalysed by D-amino-acid oxidase: KUV85_07835.
- LL-2,6-Diaminoheptanedioate <=> meso-2,6-Diaminoheptanedioate (R02735, EC 5.1.1.7). Catalysed by diaminopimelate epimerase: dapF (KUV85_10365).
- meso-2,6-Diaminoheptanedioate => L-Lysine. meso-2,6-Diaminoheptanedioate <=> L-Lysine + CO2 (R00451, EC 4.1.1.20). Catalysed by diaminopimelate decarboxylase: lysA (KUV85_08115).
- L-Lysine <=> D-Lysine (R00460, EC 5.1.1.10). Catalysed by amino-acid racemase: KUV85_10225.

The pathway described above: D-Amino acid metabolism - Nocardioides panacisoli
KEGG pathway npc00470
Class: Metabolism > Metabolism of other amino acids
